Organism: Olea europaea
Source: MapMan bin assignment (PLAZA 5.0)

Genes assigned to this bin (1):
- Oeu013671.1

MapMan bin: RNA processing > RNA 3'-end processing > mRNA polyadenylation > Cleavage Stimulatory Factor (CstF) complex > component CstF77/Rna14
Identifier: 16.3.1.3.1
Parent bin: RNA processing > RNA 3'-end processing > mRNA polyadenylation > Cleavage Stimulatory Factor (CstF) complex
